Organism: Homo sapiens
Evidence: text mining, prediction, high-throughput screens or automatic expansion of pathway diagrams; not curated as such by hand

Text-mined or predicted regulation:
- E2F4 (Transcription factor E2F4) regulates transcription of [this gene product] [HTRIdb, PAZAR, DoRothEA confidence D; PMID 17531812]
- Transcription factors without a cited paper, each regulates transcription of [this gene product]: CEBPA, CTCF, ESR1, ETS1, GATA3, HNF4A, STAT1, TFAP2C [PAZAR, DoRothEA confidence D]

Target: GK5
Identifier: Q6ZS86
Protein name: Glycerol kinase 5